L-histidine degradation into L-glutamate in Shimia thalassica

Class: Amino-acid degradation. Proteins placed by automatic annotation (unreviewed entries).

Sub-pathway: N-formimidoyl-L-glutamate from L-histidine
Step 1 of 3: histidine ammonia-lyase (EC 4.3.1.3). Genes: hutH (PH7735_00816, A0A0P1I3A5)
  L-histidine = trans-urocanate + NH4(+) [RHEA:21232]
Step 2 of 3: urocanate hydratase (EC 4.2.1.49). Genes: hutU (PH7735_00818, A0A0P1I347)
  4-imidazolone-5-propanoate = trans-urocanate + H2O [RHEA:13101]
Step 3 of 3: imidazolonepropionase (EC 3.5.2.7). Genes: hutI (PH7735_00815, A0A0P1I348)
  4-imidazolone-5-propanoate + H2O = N-formimidoyl-L-glutamate [RHEA:23660]
